L-phenylalanine degradation in Salix dunnii

Class: Amino-acid degradation. Proteins placed by automatic annotation (unreviewed entries).

Sub-pathway: acetoacetate and fumarate from L-phenylalanine
Step 4 of 6: homogentisate 1,2-dioxygenase (EC 1.13.11.5). Genes: SADUNF_Sadunf16G0244900 (A0A835MR55)
  homogentisate + O2 = 4-maleylacetoacetate + H(+) [RHEA:15449]
Step 6 of 6: fumarylacetoacetase (EC 3.7.1.2). Genes: SADUNF_Sadunf06G0007200 (A0A835K1N0)
  4-fumarylacetoacetate + H2O = acetoacetate + fumarate + H(+) [RHEA:10244]
